L-valine degradation in Amphiprion ocellaris

Class: Amino-acid degradation. Proteins placed by automatic annotation (unreviewed entries).

Member: 3-hydroxyisobutyrate dehydrogenase (EC 1.1.1.31). Genes: ENSAOCG00000003953.2 (A0A3Q1AIX6), ENSAOCG00000030023.1 (A0A3Q1CSG2)
  3-hydroxy-2-methylpropanoate + NAD(+) = 2-methyl-3-oxopropanoate + NADH + H(+) [RHEA:17681]
Member: 3-hydroxyisobutyryl-CoA hydrolase (EC 3.1.2.4). Genes: HIBCH (A0A3Q1DA61)
  3-hydroxy-2-methylpropanoyl-CoA + H2O = 3-hydroxy-2-methylpropanoate + CoA + H(+) [RHEA:20888]
